# RNA degradation - Peromyscus leucopus (white-footed mouse)
KEGG pathway pleu03018
Organism: Peromyscus leucopus (white-footed mouse) (Eukaryotes > Animals > Mammals > Rodents)
Derived from the reference map by orthology, which does not show that the pathway is active here.
Class: Genetic Information Processing > Folding, sorting and degradation

The correct processing, quality control and turnover of cellular RNA molecules are critical to many aspects in the expression of genetic information. In eukaryotes, two major pathways of mRNA decay exist and both pathways are initiated by poly(A) shortening of the mRNA. In the 5' to 3' pathway, this is followed by decapping which then permits the 5' to 3' exonucleolytic degradation of transcripts. In the 3' to 5' pathway, the exosome, a large multisubunit complex, plays a key role. The exosome exists in archaeal cells, too. In bacteria, endoribonuclease E, a key enzyme involved in RNA decay and processing, organizes a protein complex called degradosome. RNase E or R interacts with the phosphate-dependent exoribonuclease polynucleotide phosphorylase, DEAD-box helicases, and additional factors in the RNA-degrading complex.

Interactions and regulation (reference wiring, genes placed by orthology)
- Pan2 binds Pan3.
- Pabpc4 group (Pabpc4, Pabpc5, Pabpc1l, Pabpc1, Pabpc4l, 114684896 [PABPC], 114688911 [PABPC], 114688912 [PABPC], 114691399 [PABPC]) binds Btg1 group (Btg1, Btg4, Tob1, Tob2, Btg2, Btg3).
- Pabpc4 group activates Pan3 by binding.
- Pabpc4 group activates Cnot8/Cnot7.

Genes
- Pfkl (114685798): ATP-dependent 6-phosphofructokinase, liver type isoform X1 [K00850; EC 2.7.1.11]
- Pfkp (114707953): 6-phosphofructokinase 1 [K00850; EC 2.7.1.11]
- Pfkm (114708562): ATP-dependent 6-phosphofructokinase, muscle type isoform X2 [K00850; EC 2.7.1.11]
- Pnpt1 (114708301): polyribonucleotide nucleotidyltransferase [K00962; EC 2.7.7.8]
- Pnldc1 (114691374): poly(A)-specific ribonuclease [K01148; EC 3.1.13.4]
- Parn (114707334): poly(A)-specific ribonuclease [K01148; EC 3.1.13.4]
- Eno1 (114684023): alpha-enolase isoform X4 [K01689; EC 4.2.1.11]
- Eno3 (114686341): beta-enolase isoform X1 [K01689; EC 4.2.1.11]
- 114708409: LOW QUALITY PROTEIN: alpha-enolase-like [K01689; EC 4.2.1.11]
- Eno2 (114708791): gamma-enolase [K01689; EC 4.2.1.11]
- Tent4a (114696120): non-canonical poly(A) RNA polymerase PAPD5/7 [K03514; EC 2.7.7.19]
- Tent4b (114708509): non-canonical poly(A) RNA polymerase PAPD5/7 [K03514; EC 2.7.7.19]
- Exosc9 (114707179): exosome complex component RRP45 [K03678]
- Exosc2 (114703783): exosome complex component RRP4 [K03679]
- Hspa9 (114705107): stress-70 protein, mitochondrial [K04043]
- 114699802: LOW QUALITY PROTEIN: 60 kDa heat shock protein, mitochondrial-like [K04077; EC 5.6.1.7]
- Hspd1 (114704797): 60 kDa heat shock protein, mitochondrial [K04077; EC 5.6.1.7]
- Exosc1 (114706879): exosome complex component CSL4 [K07573]
- Cnot4 (114691023): CCR4-NOT transcription complex subunit 4 [K10643; EC 2.3.2.27]
- Exosc4 (114694166): exosome complex component RRP41 [K11600]
- Pan2 (114681746): PAB-dependent poly(A)-specific ribonuclease subunit 2 [K12571; EC 3.1.13.4]
- Pan3 (114699116): PAB-dependent poly(A)-specific ribonuclease subunit 3 [K12572]
- Cnot3 (114688428): CCR4-NOT transcription complex subunit 3 [K12580]
- Cnot8 (114688607): CCR4-NOT transcription complex subunit 7/8 [K12581]
- Cnot7 (114695145): CCR4-NOT transcription complex subunit 7/8 [K12581]
- Dcps (114699776): m7GpppX diphosphatase [K12584; EC 3.6.1.59]
- Dis3 (114698472): exosome complex exonuclease DIS3/RRP44 [K12585; EC 3.1.13.-]
- Exosc8 (114695872): exosome complex component RRP43 [K12586]
- Exosc6 (114708066): exosome complex component MTR3 [K12587]
- Exosc7 (114707670): exosome complex component RRP42 [K12589]
- Exosc5 (114685296): exosome complex component RRP46 [K12590]
- Exosc10 (114709653): exosome complex exonuclease RRP6 [K12591; EC 3.1.13.-]
- C1d (114703689): exosome complex protein LRP1 [K12592]
- 114690930: M-phase phosphoprotein 6, animal type [K12593]
- Mphosph6 (114697460): M-phase phosphoprotein 6, animal type [K12593]
- 114708933: M-phase phosphoprotein 6, animal type [K12593]
- Zcchc7 (114710590): protein AIR1/2 [K12597]
- Mtrex (114703617): ATP-dependent RNA helicase DOB1 [K12598; EC 5.6.2.6]
- Skic2 (114705862): antiviral helicase SKI2 [K12599; EC 5.6.2.6]
- Skic3 (114709992): superkiller protein 3 [K12600]
- Skic8 (114690296): WD repeat-containing protein 61 [K12602]
- Cnot6 (114681481): CCR4-NOT transcription complex subunit 6 [K12603; EC 3.1.13.4]
- Cnot6l (114695711): CCR4-NOT transcription complex subunit 6 [K12603; EC 3.1.13.4]
- Cnot1 (114706285): CCR4-NOT transcription complex subunit 1 [K12604]
- Cnot2 (114699031): CCR4-NOT transcription complex subunit 2 [K12605]
- 114693938: CCR4-NOT transcription complex subunit 9 [K12606]
- Cnot9 (114709286): CCR4-NOT transcription complex subunit 9 [K12606]
- Cnot10 (114709244): CCR4-NOT transcription complex subunit 10 [K12607]
- 114683198: mRNA-decapping enzyme 1A [K12610; EC 3.-.-.-]
- Dcp1a (114708164): mRNA-decapping enzyme 1A [K12610; EC 3.-.-.-]
- Dcp1b (114700764): mRNA-decapping enzyme 1B [K12611; EC 3.-.-.-]
- Dcp2 (114701615): mRNA-decapping enzyme subunit 2 [K12613; EC 3.6.1.62]
- Ddx6 (114691181): ATP-dependent RNA helicase DDX6/DHH1 [K12614; EC 5.6.2.7]
- Edc3 (114690331): enhancer of mRNA-decapping protein 3 [K12615]
- 114700961: enhancer of mRNA-decapping protein 3 [K12615]
- Edc4 (114681040): enhancer of mRNA-decapping protein 4 [K12616]
- Patl1 (114703396): DNA topoisomerase 2-associated protein PAT1 [K12617]
- Xrn1 (114690970): 5'-3' exoribonuclease 1 isoform X1 [K12618; EC 3.1.13.-]
- Xrn2 (114701700): 5'-3' exoribonuclease 2 isoform X1 [K12619; EC 3.1.13.-]
- Lsm1 (114681356): U6 snRNA-associated Sm-like protein LSm1 [K12620]
- Lsm2 (114705891): U6 snRNA-associated Sm-like protein LSm2 isoform X1 [K12621]
- Lsm3 (114681354): U6 snRNA-associated Sm-like protein LSm3 [K12622]
- 114709426: U6 snRNA-associated Sm-like protein LSm3 [K12622]
- Lsm4 (114682865): U6 snRNA-associated Sm-like protein LSm4 [K12623]
- Lsm5 (114686845): U6 snRNA-associated Sm-like protein LSm5 [K12624]
- 114708481: U6 snRNA-associated Sm-like protein LSm6 [K12625]
- Lsm6 (114709210): U6 snRNA-associated Sm-like protein LSm6 [K12625]
- Lsm8 (114694713): LSM8 homolog, U6 small nuclear RNA associated isoform X1 [K12627]
- Pabpc4 (114681156): polyadenylate-binding protein [K13126]
- 114684896: polyadenylate-binding protein [K13126]
- Pabpc5 (114685762): polyadenylate-binding protein [K13126]
- 114688911: polyadenylate-binding protein [K13126]
- 114688912: polyadenylate-binding protein [K13126]
- 114691399: polyadenylate-binding protein [K13126]
- Pabpc1l (114692607): polyadenylate-binding protein [K13126]
- Pabpc1 (114703642): polyadenylate-binding protein [K13126]
- Pabpc4l (114705290): polyadenylate-binding protein [K13126]
- Dhx36 (114710397): ATP-dependent RNA helicase DHX36 [K14442; EC 5.6.2.6]
- Btg1 (114688294): protein Tob/BTG [K14443]
- Btg4 (114690365): protein Tob/BTG [K14443]
- Tob1 (114692880): protein Tob/BTG [K14443]
- Tob2 (114694305): protein Tob/BTG [K14443]
- Btg2 (114698101): protein Tob/BTG [K14443]
- Btg3 (114701929): protein Tob/BTG [K14443]
- 114693512: U8 snoRNA-decapping enzyme [K16855; EC 3.6.1.62, 3.6.1.64]
- Dis3l (114691475): DIS3-like exonuclease 1 [K18681; EC 3.1.13.-]
